Organism: Caenorhabditis elegans. Proteins placed by automatic annotation (unreviewed entries).

Sub-pathway: orotate from (S)-dihydroorotate (quinone route)
Step 1 of 1: dihydroorotate dehydrogenase (quinone) (EC 1.3.5.2). Genes: dhod-1 (CELE_W02D3.2, O01815)
  (S)-dihydroorotate + a quinone = orotate + a quinol [RHEA:30187]

Pathway: UMP biosynthesis via de novo pathway (pyrimidine metabolism) in Caenorhabditis elegans.
